One subsystem of Chlorella Ohadii GEM (fayazsoleymani/c_ohadii_GEM), a genome-scale metabolic model of Chlorella ohadii: 4 reactions and 4 genes.
The model file names no subsystems; reactions are grouped by the subsystem or pathway that their identifiers have in BiGG, VMH, KEGG or MetaCyc, so a group may be only a fragment of its pathway.

reaction | equation | compartment | EC | gene rule | PMID
1-deoxy-D-xylulose kinase | 1-deoxy-D-xylulose [cytoplasm] + ATP [cytoplasm] + 1.98673e-05 prot_KAI7838805.1 [0] -> H+ [cytoplasm] + ADP [cytoplasm] + 1-deoxy-D-xylulose 5-phosphate [cytoplasm] | several | - | KAI7837823.1 | -
dCMP deaminase;deoxycytidylate deaminase | H2O [cytoplasm] + H+ [cytoplasm] + dCMP [cytoplasm] + 5.53952e-06 prot_KAI7845370.1 [0] -> ammonium [cytoplasm] + dUMP [cytoplasm] | several | 3.5.4.12 | KAI7837932.1 | -
decanoyl-[acp]:NAD+ trans-2-oxidoreductase | NAD+ + Decanoyl-ACP -> H+ + NADH + (2E)-Decenoyl-[acp] | chloroplast | - | KAI7843055.1 | - Closed in the default model.
omega-6 fatty acid desaturase, chloroplastic | [GL0501] MGDG(18:1(9Z)/16:1(7Z)), prokaryotic + 2 H+ + oxygen + 2 Reduced-ferredoxins -> [GL0501] MGDG(18:1(9Z)/16:2(7Z,10Z)), prokaryotic + 2 H2O + 2 Oxidized-ferredoxins | chloroplast | - | KAI7840751.1 | - Closed in the default model.

Genes: KAI7837823.1, KAI7837932.1, KAI7843055.1, KAI7840751.1

Subsystem: astaxanthin biosynthesis (flowering plants)